AMP biosynthesis via de novo pathway in Brevundimonas lenta

Class: Purine metabolism. Proteins placed by automatic annotation (unreviewed entries).

Sub-pathway: AMP from IMP
Step 1 of 2: adenylosuccinate synthase (EC 6.3.4.4). Genes: purA (GGR12_002761, A0A7W6JEX3)
  IMP + L-aspartate + GTP = N(6)-(1,2-dicarboxyethyl)-AMP + GDP + phosphate + 2 H(+) [RHEA:15753]
Step 2 of 2: adenylosuccinate lyase (EC 4.3.2.2). Genes: GGR12_002712 (A0A7W6NQP2)
  N(6)-(1,2-dicarboxyethyl)-AMP = fumarate + AMP [RHEA:16853]
  (2S)-2-[5-amino-1-(5-phospho-beta-D-ribosyl)imidazole-4-carboxamido]succinate = 5-amino-1-(5-phospho-beta-D-ribosyl)imidazole-4-carboxamide + fumarate [RHEA:23920]
